L-arabinan degradation in Sphingomonas gilva

Class: Glycan metabolism. Proteins placed by automatic annotation (unreviewed entries).

Other members. Genes: D1610_01885 (A0A396S677)
